Glycerophospholipid metabolism in Idiomarina xiamenensis 10-D-4

Class: Membrane lipid metabolism. Proteins placed by automatic annotation (unreviewed entries).

Member: glycerol-3-phosphate dehydrogenase [NAD(P)(+)] (EC 1.1.1.94); glycerol-3-phosphate dehydrogenase (NAD(+)) (EC 1.1.1.8). Genes: gpsA (A10D4_10361, K2K158)
  sn-glycerol 3-phosphate + NAD(+) = dihydroxyacetone phosphate + NADH + H(+) [RHEA:11092]
  sn-glycerol 3-phosphate + NADP(+) = dihydroxyacetone phosphate + NADPH + H(+) [RHEA:11096]
